Organism: Kryptolebias marmoratus. Proteins placed by automatic annotation (unreviewed entries).

Member: sphingomyelin phosphodiesterase (EC 3.1.4.12). Genes: ENSKMAG00000015882.1 (A0A3Q3GBV1)
  a sphingomyelin + H2O = phosphocholine + an N-acylsphing-4-enine + H(+) [RHEA:19253]
  an N-(acyl)-sphingosylphosphocholine + H2O = an N-acyl-sphingoid base + phosphocholine + H(+) [RHEA:45300]
  1-hexadecanoyl-sn-glycero-3-phosphocholine + H2O = 1-hexadecanoyl-sn-glycerol + phosphocholine + H(+) [RHEA:41119]
  1-O-octadecyl-sn-glycero-3-phosphocholine + H2O = 1-O-octadecyl-sn-glycerol + phosphocholine + H(+) [RHEA:39923]
  a sphingosylphosphocholine + H2O = a sphingoid base + phosphocholine + H(+) [RHEA:45296]
  N-(hexadecanoyl)-sphing-4-enine-1-phosphocholine + H2O = N-hexadecanoylsphing-4-enine + phosphocholine + H(+) [RHEA:45644]
  N-(tetracosanoyl)-sphing-4-enine-1-phosphocholine + H2O = N-tetracosanoyl-sphing-4-enine + phosphocholine + H(+) [RHEA:45324]
  N-(15Z-tetracosenoyl)sphing-4-enine-1-phosphocholine + H2O = N-(15Z-tetracosenoyl)-sphing-4-enine + phosphocholine + H(+) [RHEA:45320]
Member: sphingomyelin phosphodiesterase (EC 3.1.4.12). Genes: ENSKMAG00000014523.1 (A0A3Q3B5W0)
  a sphingomyelin + H2O = phosphocholine + an N-acylsphing-4-enine + H(+) [RHEA:19253]
  N-(hexadecanoyl)-sphing-4-enine-1-phosphocholine + H2O = N-hexadecanoylsphing-4-enine + phosphocholine + H(+) [RHEA:45644]
Member: ceramidase (EC 3.5.1.23). Genes: ENSKMAG00000000123.1 (A0A3Q2ZC50), ENSKMAG00000001991.1 (A0A3Q2ZIM2), ENSKMAG00000013722.1 (A0A3Q3ANP9)
  an N-acylsphing-4-enine + H2O = sphing-4-enine + a fatty acid [RHEA:20856]
  N-(9Z-octadecenoyl)-sphing-4-enine + H2O = sphing-4-enine + (9Z)-octadecenoate [RHEA:41299]
  an N-acylsphinganine + H2O = sphinganine + a fatty acid [RHEA:33551]
Member. Genes: ENSKMAG00000001244.1 (A0A3Q2ZD28), ENSKMAG00000005305.1 (A0A3Q2ZT06), ENSKMAG00000009138.1 (A0A3Q3A717), ENSKMAG00000015238.1 (A0A3Q3AVB8), ENSKMAG00000012043.1 (A0A3Q3AXA5), ENSKMAG00000016971.1 (A0A3Q3B1U6), ENSKMAG00000014613.1 (A0A3Q3B643), ENSKMAG00000022149.1 (A0A3Q3BSL5), ENSKMAG00000014916.1 (A0A3Q3G7H9)
  sphinganine + octadecanoyl-CoA = N-(octadecanoyl)-sphinganine + CoA + H(+) [RHEA:36547]
Member. Genes: ENSKMAG00000008331.1 (A0A3Q3A5F9)
  N-(9Z-octadecenoyl)-sphing-4-enine + UDP-alpha-D-xylose = beta-D-xylosyl-(1<->1')-N-(9Z-octadecenoyl)-sphing-4-enine + UDP + H(+) [RHEA:70247]
  UDP-alpha-D-xylose + an N-acylsphing-4-enine = a beta-D-xylosyl-(1<->1')-N-acylsphing-4-enine + UDP + H(+) [RHEA:70243]
Other members. Genes: ENSKMAG00000008006.1 (A0A3Q3A304), ENSKMAG00000020466.1 (A0A3Q3BC92)

Pathway: sphingolipid metabolism (lipid metabolism) in Kryptolebias marmoratus.
